Organism: Agromyces mariniharenae. Proteins placed by automatic annotation (unreviewed entries).

Sub-pathway: CDP-diacylglycerol from sn-glycerol 3-phosphate
Step 3 of 3: phosphatidate cytidylyltransferase (EC 2.7.7.41). Genes: FYC51_15940 (A0A5S4UYJ5)
  a 1,2-diacyl-sn-glycero-3-phosphate + CTP + H(+) = a CDP-1,2-diacyl-sn-glycerol + diphosphate [RHEA:16229]

Pathway: CDP-diacylglycerol biosynthesis (phospholipid metabolism) in Agromyces mariniharenae.
